Organism: Oceanospirillum linum. Proteins placed by automatic annotation (unreviewed entries).

Sub-pathway: 2-hydroxy-3-oxobutyl phosphate from D-ribulose 5-phosphate
Step 1 of 1: 3,4-dihydroxy-2-butanone-4-phosphate synthase (EC 4.1.99.12). Genes: ribB (BTA35_0216235, A0A1T1H7P9), ribB (BTA35_0214035, A0A1T1H9D7)
  D-ribulose 5-phosphate = (2S)-2-hydroxy-3-oxobutyl phosphate + formate + H(+) [RHEA:18457]

Sub-pathway: 5-amino-6-(D-ribitylamino)uracil from GTP
Step 1 of 4: GTP cyclohydrolase II (EC 3.5.4.25). Genes: ribA (BTA35_0209730, A0A1T1HBX1)
  GTP + 4 H2O = 2,5-diamino-6-hydroxy-4-(5-phosphoribosylamino)-pyrimidine + formate + 2 phosphate + 3 H(+) [RHEA:23704]
Step 2 of 4: diaminohydroxyphosphoribosylaminopyrimidine deaminase (EC 3.5.4.26); 5-amino-6-(5-phosphoribosylamino)uracil reductase (EC 1.1.1.193). Genes: BTA35_0216225 (A0A1T1H7X5)
  2,5-diamino-6-hydroxy-4-(5-phosphoribosylamino)-pyrimidine + H2O + H(+) = 5-amino-6-(5-phospho-D-ribosylamino)uracil + NH4(+) [RHEA:21868]
  5-amino-6-(5-phospho-D-ribitylamino)uracil + NADP(+) = 5-amino-6-(5-phospho-D-ribosylamino)uracil + NADPH + H(+) [RHEA:17845]

Sub-pathway: riboflavin from 2-hydroxy-3-oxobutyl phosphate and 5-amino-6-(D-ribitylamino)uracil
Step 1 of 2: 6,7-dimethyl-8-ribityllumazine synthase (EC 2.5.1.78). Genes: ribH (BTA35_0216240, A0A1T1H7M5)
  (2S)-2-hydroxy-3-oxobutyl phosphate + 5-amino-6-(D-ribitylamino)uracil = 6,7-dimethyl-8-(1-D-ribityl)lumazine + phosphate + 2 H2O + H(+) [RHEA:26152]

Pathway: riboflavin biosynthesis (cofactor biosynthesis) in Oceanospirillum linum.
